Igdcc3
Organism: Mus musculus (translated from human by orthology)
Evidence: text mining, prediction, high-throughput screens or automatic expansion of pathway diagrams; not curated as such by hand
Identifier: Q8BQC3
Protein name: Immunoglobulin superfamily DCC subclass member 3

Text-mined or predicted regulation:
- Transcription factors without a cited paper, each regulates transcription of Igdcc3: Arid2, Cbx2, Etv1, Klf9, Nr5a2, Rara, Zbtb7a, Znf592 [ReMap, DoRothEA confidence D]; Ctcf, E2f1, Egr1, Foxa1, Gata3, Hnf4a, Prdm14, Sox2, Tfap2c [PAZAR, DoRothEA confidence D]